Organism: Acinetobacter marinus. Proteins placed by automatic annotation (unreviewed entries).

Other members. Genes: SAMN05421749_104238 (A0A1G6KYU1)

Pathway: nitrate reduction (assimilation) (nitrogen metabolism) in Acinetobacter marinus.
